Glycerol degradation via glycerol kinase pathway in Eggerthella guodeyinii

Class: Polyol metabolism. Proteins placed by automatic annotation (unreviewed entries).

Sub-pathway: sn-glycerol 3-phosphate from glycerol
Step 1 of 1: glycerol kinase (EC 2.7.1.30). Genes: glpK (GJG86_13210, A0A6N7RR01)
  glycerol + ATP = sn-glycerol 3-phosphate + ADP + H(+) [RHEA:21644]
